# Secondary metabolism > terpenoids > carotenoid biosynthesis > carotenes > phytoene desaturase (PDS)

Organism: Glycine max
Source: MapMan bin assignment (MapMan store resource 533)

Genes assigned to this bin (2):
- LOC100127420 (15-cis-phytoene desaturase, chloroplastic/chromoplastic)
- PDS1 (phytoene desaturase)

Identifier: 9.1.6.1.2
Parent bin: Secondary metabolism > terpenoids > carotenoid biosynthesis > carotenes
